One subsystem of EMBL GEMs Marivita geojedonensis DPG 138, a genome-scale metabolic model of Marivita geojedonensis DPG 138: 40 reactions and 30 genes.
The model file names no subsystems; reactions are grouped by the subsystem or pathway that their identifiers have in BiGG, VMH, KEGG or MetaCyc, so a group may be only a fragment of its pathway.

1. Calcium / sodium antiporter (1:1)
   Calcium [cytosol] + Sodium [periplasm] ⇌ Sodium [cytosol] + Calcium [periplasm]
   Genes: WP_085640912.1

2. Chloride transport out via proton antiport (2:1) (periplasm)
   H+ [cytosol] + 2 Chloride [periplasm] → 2 Chloride [cytosol] + H+ [periplasm]
   Genes: WP_085636057.1

3. Cuprous Oxidase (Cu+1), EC 1.16.3
   4 Cu+ + 4 H+ + O2 → 4 Cu2+ + 2 H2O  (periplasm)
   Genes: WP_085640545.1

4. Copper transport in via permease (no H+)
   Cu2+ [periplasm] → Cu2+ [cytosol]
   Genes: WP_085641636.1

5. FMNH2-dependent monooxygenase, EC 1.14.14.5
   Reduced FMN + Isethionic acid + O2 → FMN + Glycolaldehyde + H+ + H2O + Sulfite  (cytosol)
   Genes: WP_085637549.1

6. FMNH2-dependent monooxygenase (methanesulfonate), EC 1.14.14.5
   Reduced FMN + Methanesulfonate + O2 → Formaldehyde + FMN + H+ + H2O + Sulfite  (cytosol)
   Genes: WP_085637549.1

7. FMNH2-dependent monooxygenase (ethanesulfonate)
   Ethanesulfonate + Reduced FMN + O2 → Acetaldehyde + FMN + H+ + H2O + Sulfite  (cytosol)
   Genes: WP_085637549.1

8. FMNH2-dependent monooxygenase (butanesulfonate), EC 1.14.14.5
   Butanesulfonate + Reduced FMN + O2 → Butanal + FMN + H+ + H2O + Sulfite  (cytosol)
   Genes: WP_085637549.1

9. FMNH2-dependent monooxygenase (sulfoacetate)
   Reduced FMN + O2 + Sulfoacetate → FMN + Glyoxylate + H+ + H2O + Sulfite  (cytosol)
   Genes: WP_085637549.1

10. Fe-enterobactin transport via ABC system (periplasm), EC 3.6.3.34
   ATP [cytosol] + H2O [cytosol] + Fe-enterobactin [periplasm] → ADP [cytosol] + Fe-enterobactin [cytosol] + H+ [cytosol] + Phosphate [cytosol]

11. Fe-enterobactin reduction (Fe(III)-unloading)
   FADH2 + 2 Fe-enterobactin → 2 Enterochelin + FAD + 2 Fe2+ + 2 H+  (cytosol)

12. Iron (Fe+2) transport out via proton antiport (periplasm)
   Fe2+ [cytosol] + H+ [periplasm] → H+ [cytosol] + Fe2+ [periplasm]
   Genes: WP_085639203.1

13. Iron (II) transport via ABC system (periplasm)
   ATP [cytosol] + H2O [cytosol] + Fe2+ [periplasm] → ADP [cytosol] + Fe2+ [cytosol] + H+ [cytosol] + Phosphate [cytosol]
   Genes: WP_085640229.1

14. Iron (+2) transport in via permease (no H+)
   Fe2+ [periplasm] → Fe2+ [cytosol]
   Genes: WP_085641636.1

15. Ferroxidase, EC 1.16.3.1
   4 Fe2+ + 4 H+ + O2 → 4 Fe3+ + 2 H2O  (periplasm)
   Genes: WP_085640545.1

16. Iron (III) transport via ABC system (periplasm to cytoplasm), EC 3.6.3.30
   ATP [cytosol] + H2O [cytosol] + Fe3+ [periplasm] → ADP [cytosol] + Fe3+ [cytosol] + H+ [cytosol] + Phosphate [cytosol]
   Genes: WP_085637103.1 and WP_085637107.1 and WP_085640221.1

17. Enterochelin transport (secretion periplasm)
   Enterochelin [periplasm] + H+ [periplasm] → H+ [cytosol] + Enterochelin [extracellular space]
   Genes: WP_085639770.1

18. Magnesium (Mg+2) ABC transporter (ubtake, periplasm), EC 3.6.3.2
   ATP [cytosol] + H2O [cytosol] + Magnesium [periplasm] → ADP [cytosol] + H+ [cytosol] + Magnesium [cytosol] + Phosphate [cytosol]
   Genes: WP_085637030.1

19. Molybdate transport via ABC system (periplasm), EC 3.6.3.29
   ATP [cytosol] + H2O [cytosol] + Molybdate [periplasm] → ADP [cytosol] + H+ [cytosol] + Molybdate [cytosol] + Phosphate [cytosol]
   Genes: WP_085641042.1 and WP_085641043.1 and WP_085641045.1

20. Sodium transport out via proton antiport (cytoplasm to periplasm)
   Sodium [cytosol] + H+ [periplasm] → H+ [cytosol] + Sodium [periplasm]
   Genes: WP_085635712.1 or WP_085638952.1 or WP_085640932.1

21. Ammonia reversible transport (periplasm)
   Ammonium [periplasm] ⇌ Ammonium [cytosol]
   Genes: WP_085635898.1 (can also be spontaneous)

22. Nickle (Ni+2) transport out via proton antiport (periplasm)
   Nickel [cytosol] + H+ [periplasm] → H+ [cytosol] + Nickel [periplasm]
   Genes: WP_085639203.1

23. Nitrate transport in via nitrite antiport (periplasm)
   Nitrite [cytosol] + Nitrate [periplasm] → Nitrate [cytosol] + Nitrite [periplasm]
   Genes: WP_085638491.1

24. O2 transport via diffusion (periplasm)
   O2 [periplasm] ⇌ O2 [cytosol]
   Genes: none (spontaneous)

25. Salmochelin S4 Fe III transport via ABC system periplasm
   ATP [cytosol] + H2O [cytosol] + Salmochelin-S4-Fe-III [periplasm] → ADP [cytosol] + H+ [cytosol] + Phosphate [cytosol] + Salmochelin-S4-Fe-III [cytosol]

26. Salmochelin S4 Fe III reduction Fe III unloading
   FADH2 + 2 Salmochelin-S4-Fe-III → FAD + 2 Fe2+ + 2 H+ + 2 Salmochelin-S4  (cytosol)

27. Salmochelin S4 transport secretion periplasm
   H+ [periplasm] + Salmochelin-S4 [periplasm] → H+ [cytosol] + Salmochelin-S4 [extracellular space]

28. Sulfate transport via ABC system (periplasm), EC 3.6.3.25
   ATP [cytosol] + H2O [cytosol] + Sulfate [periplasm] → ADP [cytosol] + H+ [cytosol] + Phosphate [cytosol] + Sulfate [cytosol]
   Genes: WP_085641042.1 and WP_085641043.1 and WP_085641045.1

29. Cadmium (Cd+2) transport out via proton antiport (periplasm)
   Cadmium [cytosol] + H+ [periplasm] → H+ [cytosol] + Cadmium [periplasm]
   Genes: WP_085639203.1

30. Cadmium (+2) transport in via permease (no H+)
   Cadmium [periplasm] → Cadmium [cytosol]
   Genes: WP_085641636.1

31. Cobalt (Co+2) transport out via proton antiport (periplasm)
   Co2+ [cytosol] + H+ [periplasm] → H+ [cytosol] + Co2+ [periplasm]
   Genes: WP_085639203.1

32. Cobalt transport in via permease (no H+)
   Co2+ [periplasm] → Co2+ [cytosol]
   Genes: WP_085641636.1

33. Potassium transport in via proton symport (periplasm)
   H+ [periplasm] + Potassium [periplasm] → H+ [cytosol] + Potassium [cytosol]
   Genes: WP_085639402.1 or (WP_085639399.1 and WP_085639402.1)

34. Potassium transport out via proton antiport (periplasm)
   Potassium [cytosol] + H+ [periplasm] → H+ [cytosol] + Potassium [periplasm]
   Genes: WP_085635712.1 or WP_085640270.1 or WP_085640932.1

35. Manganese (Mn+2) transport out via proton antiport (periplasm)
   Mn2+ [cytosol] + H+ [periplasm] → H+ [cytosol] + Mn2+ [periplasm]
   Genes: WP_085639203.1

36. Manganese transport in via permease (no H+)
   Mn2+ [periplasm] → Mn2+ [cytosol]
   Genes: WP_085641636.1

37. Manganese Mn2 transport via ABC system periplasm, EC 3.6.3.35
   ATP [cytosol] + H2O [cytosol] + Mn2+ [periplasm] → ADP [cytosol] + H+ [cytosol] + Mn2+ [cytosol] + Phosphate [cytosol]
   Genes: WP_085634721.1 and WP_085634722.1 and WP_085634723.1 and WP_085635219.1

38. Zinc (Zn+2) transport out via proton antiport (periplasm)
   Zinc [cytosol] + H+ [periplasm] → H+ [cytosol] + Zinc [periplasm]
   Genes: WP_085639203.1

39. Zinc transport in via permease (no H+)
   Zinc [periplasm] → Zinc [cytosol]
   Genes: WP_085641636.1

40. Zinc (Zn+2) transport via ABC system (periplasm), EC 3.6.3.5
   ATP [cytosol] + H2O [cytosol] + Zinc [periplasm] → ADP [cytosol] + H+ [cytosol] + Phosphate [cytosol] + Zinc [cytosol]
   Genes: WP_085640051.1 and WP_085640057.1 and WP_085640060.1

Genes: WP_085640912.1, WP_085639203.1, WP_085641636.1, WP_085636057.1, WP_085640545.1, WP_085637549.1, WP_085640229.1, WP_085637103.1, WP_085637107.1, WP_085640221.1, WP_085639770.1, WP_085639402.1, WP_085639399.1, WP_085635712.1, WP_085640270.1, WP_085640932.1, WP_085637030.1, WP_085634721.1, WP_085634722.1, WP_085634723.1, WP_085635219.1, WP_085641042.1, WP_085641043.1, WP_085641045.1, WP_085638952.1, WP_085635898.1, WP_085638491.1, WP_085640051.1, WP_085640057.1, WP_085640060.1

Subsystem: Inorganic Ion Transport and Metabolism